CENPVL1
Organism: Homo sapiens
Evidence: text mining, prediction, high-throughput screens or automatic expansion of pathway diagrams; not curated as such by hand
Identifier: A0A0U1RR11
Protein name: Centromere protein V-like protein 1

Text-mined or predicted regulation:
1. Transcription factors without a cited paper, each regulates transcription of CENPVL1: CTCF [PAZAR, DoRothEA confidence D]